# Protein biosynthesis > ribosome biogenesis > rRNA biosynthesis > post-transcriptional rRNA modification > methylation > rRNA adenosine dimethylase (PFC)

Organism: Zea mays
Source: MapMan bin assignment (MapMan store resource 537)

Genes assigned to this bin (1):
- LOC100285018 (uncharacterized LOC100285018)

Identifier: 17.1.1.2.1.3
Parent bin: Protein biosynthesis > ribosome biogenesis > rRNA biosynthesis > post-transcriptional rRNA modification > methylation
